A KEGG organism pathway
Organism: Maniola jurtina (meadow brown) (Eukaryotes > Animals > Insects > Lepidoptera)
The steps and any description are KEGG's general ones. This genome's genes are matched to them by orthology.

[Genes]
123874355: polyubiquitin-A-like [K08770]
123874420: polyubiquitin-C isoform X1 [K08770]
RpL40 (123869588): ubiquitin-60S ribosomal protein L40 [K02927]
RpS27A (123870568): ubiquitin-40S ribosomal protein S27a [K02977]
Uba1 (123872824): ubiquitin-like modifier-activating enzyme 1 [K03178; EC 6.2.1.45]
Aos1 (123875457): SUMO-activating enzyme subunit 1-like [K10684; EC 6.2.1.45]
123879929: LOW QUALITY PROTEIN: SUMO-activating enzyme subunit 1-like [K10684; EC 6.2.1.45]
Uba2 (123868532): SUMO-activating enzyme subunit 2 [K10685; EC 6.2.1.45]
Uba3 (123867490): NEDD8-activating enzyme E1 catalytic subunit [K10686; EC 6.2.1.64]
Ubc6 (123876661): ubiquitin-conjugating enzyme E2-17 kDa [K10573; EC 2.3.2.23]
vih (123865751): ubiquitin-conjugating enzyme E2 C [K06688; EC 2.3.2.23]
eff (123869683): ubiquitin-conjugating enzyme E2-17 kDa [K06689; EC 2.3.2.23]
Ubc2 (123880389): ubiquitin-conjugating enzyme E2-24 kDa isoform X1 [K20217; EC 2.3.2.23]
123873668: NEDD8-conjugating enzyme UBE2F-like [K10687; EC 2.3.2.34]
123871460: ubiquitin-conjugating enzyme E2 G1 isoform X1 [K10575; EC 2.3.2.23]
123879797: ubiquitin-conjugating enzyme E2 G2-like [K04555; EC 2.3.2.23]
Ubc7 (123880496): ubiquitin-conjugating enzyme E2 G2 [K04555; EC 2.3.2.23]
UbcE2H (123877214): ubiquitin-conjugating enzyme E2 H [K10576; EC 2.3.2.23]
123864513: SUMO-conjugating enzyme UBC9-like [K10577]
lwr (123872686): SUMO-conjugating enzyme UBC9-A [K10577]
123880000: SUMO-conjugating enzyme UBC9-A [K10577]
123874758: ubiquitin-conjugating enzyme E2 J1-like [K10578; EC 2.3.2.23]
123874311: ubiquitin-conjugating enzyme E2 J2-like [K04554; EC 2.3.2.23]
123874674: ubiquitin-conjugating enzyme E2 J2-like [K04554; EC 2.3.2.23]
Ubc4 (123880441): ubiquitin-conjugating enzyme E2-22 kDa [K04649; EC 2.3.2.23]
Ubc10 (123871393): ubiquitin-conjugating enzyme E2 L3 [K04552; EC 2.3.2.23]
UbcE2M (123864967): NEDD8-conjugating enzyme Ubc12 [K10579; EC 2.3.2.34]
Ubc13 (123872085): ubiquitin-conjugating enzyme E2 N [K10580; EC 2.3.2.23]
123871876: (E3-independent) E2 ubiquitin-conjugating enzyme isoform X1 [K10581; EC 2.3.2.24]
123865457: ubiquitin-conjugating enzyme E2Q-like protein CG4502 [K10582; EC 2.3.2.23]
123874570: ubiquitin-conjugating enzyme E2 Q2 [K10582; EC 2.3.2.23]
123875447: ubiquitin-conjugating enzyme E2 R2 [K02207; EC 2.3.2.23]
123879644: ubiquitin-conjugating enzyme E2 S [K10583; EC 2.3.2.23]
123868376: ubiquitin-conjugating enzyme E2 W isoform X1 [K10688; EC 2.3.2.23, 2.3.2.25]
Bruce (123875118): baculoviral IAP repeat-containing protein 6 isoform X1 [K10586; EC 2.3.2.23]
Ube3a (123866413): ubiquitin-protein ligase E3A isoform X1 [K10587; EC 2.3.2.26]
123879085: ubiquitin-protein ligase E3B [K10588; EC 2.3.2.26]
123871314: ubiquitin-protein ligase E3C [K10589; EC 2.3.2.26]
Smurf (123871948): E3 ubiquitin-protein ligase SMURF1 [K04678; EC 2.3.2.26]
Su(dx) (123876259): E3 ubiquitin-protein ligase Su(dx) [K05633; EC 2.3.2.26]
ctrip (123864753): E3 ubiquitin-protein ligase TRIP12 isoform X1 [K10590; EC 2.3.2.26]
Nedd4 (123875903): E3 ubiquitin-protein ligase Nedd-4 isoform X1 [K10591; EC 2.3.2.26]
hyd (123864858): E3 ubiquitin-protein ligase UBR5 isoform X1 [K10593; EC 2.3.2.26]
HERC2 (123864114): probable E3 ubiquitin-protein ligase HERC2 isoform X1 [K10595; EC 2.3.2.26]
Herc4 (123867761): probable E3 ubiquitin-protein ligase HERC4 isoform X1 [K10615; EC 2.3.2.26]
Ube4A (123872483): ubiquitin conjugation factor E4 A [K10596; EC 2.3.2.27]
Ube4B (123873838): ubiquitin conjugation factor E4 B [K10597; EC 2.3.2.27]
STUB1 (123872131): E3 ubiquitin-protein ligase CHIP [K09561; EC 2.3.2.27]
123880259: RING-type E3 ubiquitin-protein ligase PPIL2 [K10598; EC 5.2.1.8]
Prp19 (123881055): pre-mRNA-processing factor 19 [K10599; EC 2.3.2.27]
Cbl (123878142): E3 ubiquitin-protein ligase CBL-B-B isoform X1 [K04707; EC 2.3.2.27]
123868146: E3 ubiquitin-protein ligase siah-1-like [K04506; EC 2.3.2.27]
123872172: E3 ubiquitin-protein ligase SIAH1-like isoform X1 [K04506; EC 2.3.2.27]
123881190: E3 ubiquitin-protein ligase SIAH1A-like [K04506; EC 2.3.2.27]
123866044: TNF receptor-associated factor 4-like [K03175; EC 2.3.2.27]
123878822: E3 ubiquitin-protein ligase COP1-like isoform X1 [K10143; EC 2.3.2.27]
Rchy1 (123875570): RING finger and CHY zinc finger domain-containing protein 1 [K10144; EC 2.3.2.27]
Diap2 (123870528): baculoviral IAP repeat-containing protein 7-B [K16060]
Iap (123870507): death-associated inhibitor of apoptosis 1-like isoform X1 [K16061]
123879859: death-associated inhibitor of apoptosis 1-like [K16061]
Su(var)2-10 (123875394): E3 SUMO-protein ligase PIAS3 isoform X1 [K04706; EC 2.3.2.-]
sip3 (123874764): E3 ubiquitin-protein ligase synoviolin [K10601; EC 2.3.2.27]
Fancl (123867960): E3 ubiquitin-protein ligase FANCL [K10606; EC 2.3.2.27]
123880057: uncharacterized protein LOC123880057 [K10608; EC 2.3.2.27]
Roc1a (123866146): RING-box protein 1A [K03868; EC 2.3.2.32]
Cul1 (123879050): cullin-1 [K03347]
SkpA (123866144): S-phase kinase-associated protein 1 [K03094]
slmb (123878339): F-box/WD repeat-containing protein 11 isoform X1 [K03362]
123879496: S-phase kinase-associated protein 2-like [K03875]
ago (123880345): F-box/WD repeat-containing protein 7 [K10260]
Cul2 (123870741): cullin-2 isoform X1 [K03870]
EloC (123865171): elongin-C [K03872]
EloB (123868785): elongin-B isoform X1 [K03873]
Vhl (123865724): von Hippel-Lindau tumor suppressor homolog [K03871]
Cul3 (123871108): cullin-3-B isoform X1 [K03869]
Keap1 (123867169): kelch-like ECH-associated protein 1B isoform X1 [K10456]
RhoBTB (123877542): rho-related BTB domain-containing protein 1 isoform X1 [K07868]
Cul4 (123878166): cullin-4A isoform X1 [K10609]
pic (123874728): DNA damage-binding protein 1 [K10610]
abo (123874360): DET1 homolog [K10571]
Roc2 (123873143): RING-box protein 2 [K10611]
Cul5 (123870122): cullin-5 [K10612]
morula (123875017): anaphase-promoting complex subunit 2 [K03349]
fzy (123870091): cell division cycle protein 20 homolog [K03363]
fzr (123864734): fizzy-related protein homolog [K03364]
shtd (123873114): anaphase-promoting complex subunit 1 [K03348]
Cdc27 (123868290): cell division cycle protein 27 homolog [K03350]
APC4 (123866101): anaphase-promoting complex subunit 4 [K03351]
ida (123878017): anaphase-promoting complex subunit 5 isoform X1 [K03352]
Cdc16 (123868731): cell division cycle protein 16 homolog isoform X1 [K03353]
123868411: cell division cycle protein 23 homolog [K03355]
APC10 (123866171): anaphase-promoting complex subunit 10 [K03357]
123864968: anaphase-promoting complex subunit 15-like isoform X1 [K25228]

Name of this pathway: Ubiquitin mediated proteolysis - Maniola jurtina (meadow brown)
KEGG pathway mju04120
Class: Genetic Information Processing > Folding, sorting and degradation
